3-deoxy-D-manno-octulosonate biosynthesis in Pseudomonas moraviensis

Class: Carbohydrate biosynthesis. Proteins placed by automatic annotation (unreviewed entries).

Sub-pathway: 3-deoxy-D-manno-octulosonate from D-ribulose 5-phosphate
Step 2 of 3: 3-deoxy-8-phosphooctulonate synthase (EC 2.5.1.55). Genes: kdsA (CKQ80_07860, A0A2A2PHY4)
  D-arabinose 5-phosphate + phosphoenolpyruvate + H2O = 3-deoxy-alpha-D-manno-2-octulosonate-8-phosphate + phosphate [RHEA:14053]
